One subsystem of EMBL GEMs Bacillus coagulans DSM 1 ATCC 7050, a genome-scale metabolic model of Bacillus coagulans DSM 1 ATCC 7050: 6 reactions and 8 genes.
The model file names no subsystems; reactions are grouped by the subsystem or pathway that their identifiers have in BiGG, VMH, KEGG or MetaCyc, so a group may be only a fragment of its pathway.

- L-Alanine <-> D-Alanine in the cytosol. Alanine racemase (EC 5.1.1.1), encoded by alr [WP_029142789_1] or BF29_RS10765 [WP_029142987_1].
- 2-Oxoglutarate + L-Alanine <-> L-Glutamate + Pyruvate in the cytosol. L-alanine transaminase (EC 2.6.1.2), encoded by BF29_RS09395 [WP_029142985_1].
- 2-Oxoglutarate + L-Aspartate <-> L-Glutamate + Oxaloacetate in the cytosol. Aspartate transaminase (EC 2.6.1.1), encoded by BF29_RS02640 [WP_029141470_1] or BF29_RS02910 [WP_029141503_1].
- L-Asparagine + H2O -> L-Aspartate + Ammonium in the cytosol. L-asparaginase (EC 3.5.1.38), encoded by BF29_RS07555 [WP_035180639_1].
- L-Aspartate + ATP + L-Glutamine + H2O -> AMP + L-Asparagine + L-Glutamate + H+ + Diphosphate in the cytosol. Asparagine synthase (glutamine-hydrolysing) (EC 6.3.5.4), encoded by asnB [WP_029141466_1] or asnB [WP_029142603_1].
- L-Aspartate + H2O + O2 -> Hydrogen peroxide + Ammonium + Oxaloacetate in the cytosol. L-aspartate oxidase (EC 1.4.3.2), encoded by nadB [WP_029142393_1].

Genes: alr, BF29_RS10765, BF29_RS09395, BF29_RS07555, asnB, nadB, BF29_RS02640, BF29_RS02910

Subsystem: Alanine and Aspartate Metabolism